Pathway: Lipoic acid metabolism - Bacillus rossius redtenbacheri
KEGG pathway bror00785
Organism: Bacillus rossius redtenbacheri (Eukaryotes > Animals > Insects > other Insecta)
Genes are placed on KEGG's reference pathway by orthology. The organism may not use every step.
Class: Metabolism > Metabolism of cofactors and vitamins

[Pyruvate oxidation, pyruvate => acetyl-CoA (module M00307, complete in this genome)]
1) Pyruvate + Thiamin diphosphate => 2-(alpha-Hydroxyethyl)thiamine diphosphate. Pyruvate + Thiamin diphosphate <=> 2-(alpha-Hydroxyethyl)thiamine diphosphate + CO2 (R00014, EC 1.2.4.1). Catalysed by pyruvate dehydrogenase E1 component subunit alpha: 134528521; pyruvate dehydrogenase E1 component subunit beta: Pdhb (134529615).
2) 2-(alpha-Hydroxyethyl)thiamine diphosphate + Enzyme N6-(lipoyl)lysine <=> [Dihydrolipoyllysine-residue acetyltransferase] S-acetyldihydrolipoyllysine + Thiamin diphosphate (R03270, EC 1.2.4.1). Catalysed by pyruvate dehydrogenase E1 component subunit alpha: 134528521; pyruvate dehydrogenase E1 component subunit beta: Pdhb.
3) [Dihydrolipoyllysine-residue acetyltransferase] S-acetyldihydrolipoyllysine => Acetyl-CoA + Enzyme N6-(dihydrolipoyl)lysine. Acetyl-CoA + Enzyme N6-(dihydrolipoyl)lysine <=> CoA + [Dihydrolipoyllysine-residue acetyltransferase] S-acetyldihydrolipoyllysine (R02569, EC 2.3.1.12). Catalysed by pyruvate dehydrogenase E2 component (dihydrolipoyllysine-residue acetyltransferase): muc (134534976), 134540534.
  Alternative to steps 1-3: Pyruvate => Acetyl-CoA. Pyruvate + CoA + NAD+ <=> Acetyl-CoA + CO2 + NADH + H+ (R00209, EC 1.2.1.104). Catalysed by pyruvate dehydrogenase E1 component subunit alpha: 134528521; pyruvate dehydrogenase E1 component subunit beta: Pdhb; dihydrolipoyl dehydrogenase: 134533851; pyruvate dehydrogenase E2 component (dihydrolipoyllysine-residue acetyltransferase): muc, 134540534.
4) Enzyme N6-(dihydrolipoyl)lysine <=> Enzyme N6-(lipoyl)lysine. Enzyme N6-(dihydrolipoyl)lysine + NAD+ <=> Enzyme N6-(lipoyl)lysine + NADH + H+ (R07618, EC 1.8.1.4). Catalysed by dihydrolipoyl dehydrogenase: 134533851.

[Glycine cleavage system (module M00621, complete in this genome)]
1) Glycine + Lipoylprotein <=> [Protein]-S8-aminomethyldihydrolipoyllysine + CO2 (R03425, EC 1.4.4.2). Catalysed by glycine cleavage system P protein (glycine dehydrogenase): 134528051.
2) [Protein]-S8-aminomethyldihydrolipoyllysine + Tetrahydrofolate <=> Dihydrolipoylprotein + 5,10-Methylenetetrahydrofolate + Ammonia (R04125, EC 2.1.2.10). Catalysed by glycine cleavage system T protein (aminomethyltransferase): 134527694.
3) Dihydrolipoylprotein <=> Lipoylprotein. Dihydrolipoylprotein + NAD+ <=> Lipoylprotein + NADH + H+ (R03815, EC 1.8.1.4). Catalysed by dihydrolipoyl dehydrogenase: 134533851.
4) From the substrate of step 2: Glycine + Tetrahydrofolate => Ammonia + 5,10-Methylenetetrahydrofolate. Glycine + Tetrahydrofolate + NAD+ <=> 5,10-Methylenetetrahydrofolate + Ammonia + CO2 + NADH + H+ (R01221, EC 1.4.1.27). Catalysed by glycine cleavage system P protein (glycine dehydrogenase): 134528051; dihydrolipoyl dehydrogenase: 134533851; glycine cleavage system T protein (aminomethyltransferase): 134527694; glycine cleavage system H protein: ppl (134541310).

[Lipoic acid biosynthesis, animals and bacteria, octanoyl-ACP => dihydrolipoyl-H => dihydrolipoyl-E2 (module M00883, complete in this genome)]
1) Octanoyl-[acp] => [Glycine cleavage system H]-N6-octanoyl-L-lysine. Octanoyl-[acp] + Glycine cleavage system H <=> [Glycine cleavage system H]-N6-octanoyl-L-lysine + Acyl-carrier protein (R12428, EC 2.3.1.181). Catalysed by lipoyl(octanoyl) transferase 2: Lipt2 (134533191).
2) [Glycine cleavage system H]-N6-octanoyl-L-lysine => Dihydrolipoylprotein. [Glycine cleavage system H]-N6-octanoyl-L-lysine + [Fe-S] cluster scaffold protein carrying a [4Fe-4S]2+ cluster + 2 S-Adenosyl-L-methionine + 2 Reduced [2Fe-2S] ferredoxin + 8 H+ <=> Dihydrolipoylprotein + [Fe-S] cluster scaffold protein + 2 Hydrogen sulfide + 4 Fe2+ + 2 L-Methionine + 2 5'-Deoxyadenosine + 2 Oxidized [2Fe-2S] ferredoxin (R12424, EC 2.8.1.8). Catalysed by lipoyl synthase: Las (134536185).
3) Dihydrolipoylprotein => Enzyme N6-(dihydrolipoyl)lysine. Dihydrolipoylprotein + Lipoyl-carrier protein E2 <=> Glycine cleavage system H + Enzyme N6-(dihydrolipoyl)lysine (R12432, EC 2.3.1.204). Catalysed by lipoyltransferase 1: Lipt1 (134529627).

[Lipoic acid biosynthesis, plants and bacteria, octanoyl-ACP => dihydrolipoyl-E2/H (module M00881, partly present)]
1) Octanoyl-[acp] => [Lipoyl-carrier protein E2]-N6-octanoyl-L-lysine. Octanoyl-[acp] + Lipoyl-carrier protein E2 <=> [Lipoyl-carrier protein E2]-N6-octanoyl-L-lysine + Acyl-carrier protein (R12427, EC 2.3.1.181). Catalysed by lipoyltransferase 1: Lipt1.
2) [Lipoyl-carrier protein E2]-N6-octanoyl-L-lysine => Enzyme N6-(dihydrolipoyl)lysine. [Lipoyl-carrier protein E2]-N6-octanoyl-L-lysine + [Fe-S] cluster scaffold protein carrying a [4Fe-4S]2+ cluster + 2 S-Adenosyl-L-methionine + 2 Reduced [2Fe-2S] ferredoxin + 8 H+ <=> Enzyme N6-(dihydrolipoyl)lysine + [Fe-S] cluster scaffold protein + 2 Hydrogen sulfide + 4 Fe2+ + 2 L-Methionine + 2 5'-Deoxyadenosine + 2 Oxidized [2Fe-2S] ferredoxin (R12423, EC 2.8.1.8). Catalysed by lipoyl synthase: Las.
3) From the substrate of step 1: Octanoyl-[acp] => [Glycine cleavage system H]-N6-octanoyl-L-lysine. Reaction R12428 (Lipt2), as in step 1 of module M00883.
4) [Glycine cleavage system H]-N6-octanoyl-L-lysine => Dihydrolipoylprotein. Reaction R12424 (Las), as in step 2 of module M00883.

[Further reactions]
  Links Enzyme N6-(dihydrolipoyl)lysine + 2-Methylpropanoyl-CoA and [Dihydrolipoyllysine-residue (2-methylpropanoyl)transferase] S-(2-methylpropanoyl)dihydrolipoyllysine. 2-Methylpropanoyl-CoA + Enzyme N6-(dihydrolipoyl)lysine <=> CoA + [Dihydrolipoyllysine-residue (2-methylpropanoyl)transferase] S-(2-methylpropanoyl)dihydrolipoyllysine (R02662, EC 2.3.1.168). Catalysed by 2-oxoisovalerate dehydrogenase E2 component (dihydrolipoyl transacylase): Dbct (134532881).
  Links Enzyme N6-(dihydrolipoyl)lysine + (S)-2-Methylbutanoyl-CoA and [Dihydrolipoyllysine-residue (2-methylpropanoyl)transferase] S-(2-methylbutanoyl)dihydrolipoyllysine. (S)-2-Methylbutanoyl-CoA + Enzyme N6-(dihydrolipoyl)lysine <=> CoA + [Dihydrolipoyllysine-residue (2-methylpropanoyl)transferase] S-(2-methylbutanoyl)dihydrolipoyllysine (R03174, EC 2.3.1.168). Catalysed by 2-oxoisovalerate dehydrogenase E2 component (dihydrolipoyl transacylase): Dbct.
  Links Enzyme N6-(dihydrolipoyl)lysine + 3-Methylbutanoyl-CoA and [Dihydrolipoyllysine-residue (2-methylpropanoyl)transferase] S-(3-methylbutanoyl)dihydrolipoyllysine. 3-Methylbutanoyl-CoA + Enzyme N6-(dihydrolipoyl)lysine <=> CoA + [Dihydrolipoyllysine-residue (2-methylpropanoyl)transferase] S-(3-methylbutanoyl)dihydrolipoyllysine (R04097, EC 2.3.1.168). Catalysed by 2-oxoisovalerate dehydrogenase E2 component (dihydrolipoyl transacylase): Dbct.
  2-Oxoglutarate + Thiamin diphosphate => 3-Carboxy-1-hydroxypropyl-ThPP. 2-Oxoglutarate + Thiamin diphosphate <=> 3-Carboxy-1-hydroxypropyl-ThPP + CO2 (R00621, EC 1.2.4.2). Catalysed by 2-oxoglutarate dehydrogenase E1 component: Nc73EF (134534148).
  3-Carboxy-1-hydroxypropyl-ThPP + Enzyme N6-(lipoyl)lysine <=> [Dihydrolipoyllysine-residue succinyltransferase] S-succinyldihydrolipoyllysine + Thiamin diphosphate (R03316, EC 1.2.4.2). Catalysed by 2-oxoglutarate dehydrogenase E1 component: Nc73EF.
  Links Thiamin diphosphate + 3-Methyl-2-oxobutanoic acid and 2-Methyl-1-hydroxypropyl-ThPP. 3-Methyl-2-oxobutanoic acid + Thiamin diphosphate <=> 2-Methyl-1-hydroxypropyl-ThPP + CO2 (R07599, EC 1.2.4.4). Catalysed by 2-oxoisovalerate dehydrogenase E1 component subunit alpha: BckdhA (134540600); 2-oxoisovalerate dehydrogenase E1 component subunit beta: BckdhB (134531144).
  Links 2-Methyl-1-hydroxypropyl-ThPP + Enzyme N6-(lipoyl)lysine and Thiamin diphosphate + [Dihydrolipoyllysine-residue (2-methylpropanoyl)transferase] S-(2-methylpropanoyl)dihydrolipoyllysine. 2-Methyl-1-hydroxypropyl-ThPP + Enzyme N6-(lipoyl)lysine <=> [Dihydrolipoyllysine-residue (2-methylpropanoyl)transferase] S-(2-methylpropanoyl)dihydrolipoyllysine + Thiamin diphosphate (R07600, EC 1.2.4.4). Catalysed by 2-oxoisovalerate dehydrogenase E1 component subunit alpha: BckdhA; 2-oxoisovalerate dehydrogenase E1 component subunit beta: BckdhB.
  Links Thiamin diphosphate + 4-Methyl-2-oxopentanoate and 3-Methyl-1-hydroxybutyl-ThPP. 4-Methyl-2-oxopentanoate + Thiamin diphosphate <=> 3-Methyl-1-hydroxybutyl-ThPP + CO2 (R07601, EC 1.2.4.4). Catalysed by 2-oxoisovalerate dehydrogenase E1 component subunit alpha: BckdhA; 2-oxoisovalerate dehydrogenase E1 component subunit beta: BckdhB.
  Links 3-Methyl-1-hydroxybutyl-ThPP + Enzyme N6-(lipoyl)lysine and Thiamin diphosphate + [Dihydrolipoyllysine-residue (2-methylpropanoyl)transferase] S-(3-methylbutanoyl)dihydrolipoyllysine. 3-Methyl-1-hydroxybutyl-ThPP + Enzyme N6-(lipoyl)lysine <=> [Dihydrolipoyllysine-residue (2-methylpropanoyl)transferase] S-(3-methylbutanoyl)dihydrolipoyllysine + Thiamin diphosphate (R07602, EC 1.2.4.4). Catalysed by 2-oxoisovalerate dehydrogenase E1 component subunit alpha: BckdhA; 2-oxoisovalerate dehydrogenase E1 component subunit beta: BckdhB.
  Links Thiamin diphosphate + (S)-3-Methyl-2-oxopentanoic acid and 2-Methyl-1-hydroxybutyl-ThPP. (S)-3-Methyl-2-oxopentanoic acid + Thiamin diphosphate <=> 2-Methyl-1-hydroxybutyl-ThPP + CO2 (R07603, EC 1.2.4.4). Catalysed by 2-oxoisovalerate dehydrogenase E1 component subunit alpha: BckdhA; 2-oxoisovalerate dehydrogenase E1 component subunit beta: BckdhB.
  Links 2-Methyl-1-hydroxybutyl-ThPP + Enzyme N6-(lipoyl)lysine and Thiamin diphosphate + [Dihydrolipoyllysine-residue (2-methylpropanoyl)transferase] S-(2-methylbutanoyl)dihydrolipoyllysine. 2-Methyl-1-hydroxybutyl-ThPP + Enzyme N6-(lipoyl)lysine <=> [Dihydrolipoyllysine-residue (2-methylpropanoyl)transferase] S-(2-methylbutanoyl)dihydrolipoyllysine + Thiamin diphosphate (R07604, EC 1.2.4.4). Catalysed by 2-oxoisovalerate dehydrogenase E1 component subunit alpha: BckdhA; 2-oxoisovalerate dehydrogenase E1 component subunit beta: BckdhB.
  Thiamin diphosphate + 2-Oxoadipate => 4-Carboxy-1-hydroxybutyryl-ThPP. 2-Oxoadipate + Thiamin diphosphate <=> 4-Carboxy-1-hydroxybutyryl-ThPP + CO2 (R13166, EC 1.2.4.-). Catalysed by 2-oxoadipate dehydrogenase E1 component: 134536159.
  4-Carboxy-1-hydroxybutyryl-ThPP + Enzyme N6-(lipoyl)lysine <=> [Dihydrolipoyllysine-residue succinyltransferase] S-glutaryldihydrolipoyllysine + Thiamin diphosphate (R13167, EC 1.2.4.-). Catalysed by 2-oxoadipate dehydrogenase E1 component: 134536159.
  [Dihydrolipoyllysine-residue succinyltransferase] S-glutaryldihydrolipoyllysine => Enzyme N6-(dihydrolipoyl)lysine + Glutaryl-CoA. Glutaryl-CoA + Enzyme N6-(dihydrolipoyl)lysine <=> CoA + [Dihydrolipoyllysine-residue succinyltransferase] S-glutaryldihydrolipoyllysine (R02571, EC 2.3.1.61). Catalysed by 2-oxoglutarate dehydrogenase E2 component (dihydrolipoamide succinyltransferase): 134535901.
  [Dihydrolipoyllysine-residue succinyltransferase] S-succinyldihydrolipoyllysine => Succinyl-CoA + Enzyme N6-(dihydrolipoyl)lysine. Succinyl-CoA + Enzyme N6-(dihydrolipoyl)lysine <=> CoA + [Dihydrolipoyllysine-residue succinyltransferase] S-succinyldihydrolipoyllysine (R02570, EC 2.3.1.61). Catalysed by 2-oxoglutarate dehydrogenase E2 component (dihydrolipoamide succinyltransferase): 134535901.
  Lipoyl-AMP => Enzyme N6-(lipoyl)lysine. Lipoyl-AMP + Lipoyl-carrier protein E2 <=> Enzyme N6-(lipoyl)lysine + AMP (R12450). Catalysed by lipoyltransferase 1: Lipt1.

[Modules complete in this genome]
  Glycine cleavage system (M00621)
  Pyruvate oxidation, pyruvate => acetyl-CoA (M00307)
  Lipoic acid biosynthesis, eukaryotes, octanoyl-ACP => dihydrolipoyl-H (M00882)
  Lipoic acid biosynthesis, animals and bacteria, octanoyl-ACP => dihydrolipoyl-H => dihydrolipoyl-E2 (M00883)
